(S)-3-hydroxy-3-methylglutaryl-CoA degradation in Pseudozyma hubeiensis SY62

Class: Metabolic intermediate metabolism. Proteins placed by automatic annotation (unreviewed entries).

Sub-pathway: acetoacetate from (S)-3-hydroxy-3-methylglutaryl-CoA
Step 1 of 1: hydroxymethylglutaryl-CoA lyase (EC 4.1.3.4). Genes: PHSY_000110 (R9NVU6)
  (3S)-3-hydroxy-3-methylglutaryl-CoA = acetoacetate + acetyl-CoA [RHEA:24404]
